A KEGG organism pathway
Organism: Arsenophonus nasoniae (Prokaryotes > Bacteria > Enterobacteria > Arsenophonus)
Genes are placed on KEGG's reference pathway by orthology. The organism may not use every step.

## Reaction sequence 1
1) Malonyl-[acyl-carrier protein] => Malonyl-[acp] methyl ester. S-Adenosyl-L-methionine + Malonyl-[acyl-carrier protein] <=> S-Adenosyl-L-homocysteine + Malonyl-[acp] methyl ester (R09543, EC 2.1.1.197). Catalysed by malonyl-CoA O-methyltransferase: bioC_1 (ArsFIN_15590).
2) Malonyl-[acp] methyl ester => 3-Ketoglutaryl-[acp] methyl ester. Malonyl-[acp] methyl ester + Malonyl-[acyl-carrier protein] <=> 3-Ketoglutaryl-[acp] methyl ester + CO2 + Acyl-carrier protein (R10115, EC 2.3.1.179, 2.3.1.41). Catalysed by 3-oxoacyl-[acyl-carrier-protein] synthase I: fabB (ArsFIN_26790); 3-oxoacyl-[acyl-carrier-protein] synthase II: fabF (ArsFIN_24940).
3) 3-Ketoglutaryl-[acp] methyl ester => 3-Hydroxyglutaryl-[acp] methyl ester. 3-Ketoglutaryl-[acp] methyl ester + NADPH + H+ <=> 3-Hydroxyglutaryl-[acp] methyl ester + NADP+ (R10116, EC 1.1.1.100). Catalysed by 3-oxoacyl-[acyl-carrier protein] reductase: fabG (ArsFIN_24960).
4) 3-Hydroxyglutaryl-[acp] methyl ester => Enoylglutaryl-[acp] methyl ester. 3-Hydroxyglutaryl-[acp] methyl ester <=> Enoylglutaryl-[acp] methyl ester + H2O (R10117, EC 4.2.1.59). Catalysed by 3-hydroxyacyl-[acyl-carrier-protein] dehydratase: fabZ (ArsFIN_06280).
5) Enoylglutaryl-[acp] methyl ester => Glutaryl-[acp] methyl ester. Enoylglutaryl-[acp] methyl ester + NADPH + H+ <=> Glutaryl-[acp] methyl ester + NADP+ (R10118, EC 1.3.1.10). Catalysed by enoyl-[acyl-carrier protein] reductase I: fabI (ArsFIN_21230).
6) Glutaryl-[acp] methyl ester => 3-Ketopimeloyl-[acp] methyl ester. Glutaryl-[acp] methyl ester + Malonyl-[acyl-carrier protein] <=> 3-Ketopimeloyl-[acp] methyl ester + CO2 + Acyl-carrier protein (R10119, EC 2.3.1.179, 2.3.1.41). Catalysed by 3-oxoacyl-[acyl-carrier-protein] synthase I: fabB; 3-oxoacyl-[acyl-carrier-protein] synthase II: fabF.
7) 3-Ketopimeloyl-[acp] methyl ester => 3-Hydroxypimeloyl-[acp] methyl ester. 3-Ketopimeloyl-[acp] methyl ester + NADPH + H+ <=> 3-Hydroxypimeloyl-[acp] methyl ester + NADP+ (R10120, EC 1.1.1.100). Catalysed by 3-oxoacyl-[acyl-carrier protein] reductase: fabG.
8) 3-Hydroxypimeloyl-[acp] methyl ester => Enoylpimeloyl-[acp] methyl ester. 3-Hydroxypimeloyl-[acp] methyl ester <=> Enoylpimeloyl-[acp] methyl ester + H2O (R10121, EC 4.2.1.59). Catalysed by 3-hydroxyacyl-[acyl-carrier-protein] dehydratase: fabZ.
9) Enoylpimeloyl-[acp] methyl ester => Pimeloyl-[acyl-carrier protein] methyl ester. Enoylpimeloyl-[acp] methyl ester + NADPH + H+ <=> Pimeloyl-[acyl-carrier protein] methyl ester + NADP+ (R10122, EC 1.3.1.10). Catalysed by enoyl-[acyl-carrier protein] reductase I: fabI.
10) Pimeloyl-[acyl-carrier protein] methyl ester => Pimeloyl-[acyl-carrier protein]. Pimeloyl-[acyl-carrier protein] methyl ester + H2O <=> Pimeloyl-[acyl-carrier protein] + Methanol (R09725, EC 3.1.1.85). Catalysed by pimeloyl-[acyl-carrier protein] methyl ester esterase: bioH (ArsFIN_08000).

## Reaction sequence 2
1) Pimeloyl-[acyl-carrier protein] => 8-Amino-7-oxononanoate. Pimeloyl-[acyl-carrier protein] + L-Alanine <=> 8-Amino-7-oxononanoate + Acyl-carrier protein + CO2 (R10124, EC 2.3.1.47). Catalysed by 8-amino-7-oxononanoate synthase: bioF (ArsFIN_15580).
2) New starting compound: Pimeloyl-CoA => 8-Amino-7-oxononanoate. Pimeloyl-CoA + L-Alanine <=> 8-Amino-7-oxononanoate + CoA + CO2 (R03210, EC 2.3.1.47). Catalysed by 8-amino-7-oxononanoate synthase: bioF.
3) 8-Amino-7-oxononanoate => 7,8-Diaminononanoate. S-Adenosyl-L-methionine + 8-Amino-7-oxononanoate <=> S-Adenosyl-4-methylthio-2-oxobutanoate + 7,8-Diaminononanoate (R03231, EC 2.6.1.62). Catalysed by adenosylmethionine---8-amino-7-oxononanoate aminotransferase: bioA (ArsFIN_15560).
4) 7,8-Diaminononanoate => Dethiobiotin. ATP + 7,8-Diaminononanoate + CO2 <=> ADP + Orthophosphate + Dethiobiotin (R03182, EC 6.3.3.3). Catalysed by dethiobiotin synthetase: bioD1 (ArsFIN_15600).
5) Dethiobiotin => Biotin. Dethiobiotin + Sulfur donor + 2 S-Adenosyl-L-methionine + 2 e- + 2 H+ <=> Biotin + 2 L-Methionine + 2 5'-Deoxyadenosine (R01078, EC 2.8.1.6). Catalysed by biotin synthase: bioB (ArsFIN_15570).

## Further reactions
8-Amino-7-(carboxyamino)nonanoate => Dethiobiotin. 8-Amino-7-(carboxyamino)nonanoate + ATP <=> Dethiobiotin + ADP + Orthophosphate (R12934, EC 6.3.3.3). Catalysed by dethiobiotin synthetase: bioD1.
Biotin => Biotinyl-5'-AMP. ATP + Biotin <=> Diphosphate + Biotinyl-5'-AMP (R01074, EC 6.3.4.15). Catalysed by BirA family transcriptional regulator, biotin operon repressor / biotin---[acetyl-CoA-carboxylase] ligase: birA (ArsFIN_41270).
Biotinyl-5'-AMP => Holo-[carboxylase]. Biotinyl-5'-AMP + Apo-[carboxylase] <=> AMP + Holo-[carboxylase] (R05145, EC 6.3.4.15). Catalysed by BirA family transcriptional regulator, biotin operon repressor / biotin---[acetyl-CoA-carboxylase] ligase: birA.

This pathway is Biotin metabolism - Arsenophonus nasoniae.
KEGG pathway ans00780
Class: Metabolism > Metabolism of cofactors and vitamins

## Modules complete in this genome
Biotin biosynthesis, pimeloyl-ACP/CoA => biotin (M00123)
Pimeloyl-ACP biosynthesis, BioC-BioH pathway, malonyl-ACP => pimeloyl-ACP (M00572)
